L-threonine biosynthesis in Micromonospora acroterricola

Class: Amino-acid biosynthesis. Proteins placed by automatic annotation (unreviewed entries).

Sub-pathway: L-threonine from L-aspartate
Step 1 of 5: aspartate kinase (EC 2.7.2.4). Genes: DKT68_13215 (A0A317D4L6)
  L-aspartate + ATP = 4-phospho-L-aspartate + ADP [RHEA:23776]
Step 2 of 5: aspartate-semialdehyde dehydrogenase (EC 1.2.1.11). Genes: asd (DKT68_13210, A0A317D305), asd (DKT68_00605, A0A317DLZ5)
  L-aspartate 4-semialdehyde + phosphate + NADP(+) = 4-phospho-L-aspartate + NADPH + H(+) [RHEA:24284]
Step 3 of 5: homoserine dehydrogenase (EC 1.1.1.3). Genes: DKT68_01935 (A0A317DJ79)
  L-homoserine + NAD(+) = L-aspartate 4-semialdehyde + NADH + H(+) [RHEA:15757]
  L-homoserine + NADP(+) = L-aspartate 4-semialdehyde + NADPH + H(+) [RHEA:15761]
Step 4 of 5: homoserine kinase (EC 2.7.1.39). Genes: thrB (DKT68_01955, A0A317DDP4)
  L-homoserine + ATP = O-phospho-L-homoserine + ADP + H(+) [RHEA:13985]
Step 5 of 5: threonine synthase (EC 4.2.3.1). Genes: DKT68_01940 (A0A317DGV7)
  O-phospho-L-homoserine + H2O = L-threonine + phosphate [RHEA:10840]
